Histidine metabolism - Microlunatus sp. Gsoil 973
KEGG pathway micg00340
Organism: Microlunatus sp. Gsoil 973 (Prokaryotes > Bacteria > Actinomycetota > Microlunatus)
Derived from the reference map by orthology, which does not show that the pathway is active here.
Class: Metabolism > Amino acid metabolism

Histidine biosynthesis, PRPP => histidine (module M00026, complete in this genome)
1) 5-Phospho-alpha-D-ribose 1-diphosphate <=> 1-(5-Phospho-D-ribosyl)-ATP. 1-(5-Phospho-D-ribosyl)-ATP + Diphosphate <=> ATP + 5-Phospho-alpha-D-ribose 1-diphosphate (R01071, EC 2.4.2.17). Catalysed by ATP phosphoribosyltransferase: GJV80_10665.
2) 1-(5-Phospho-D-ribosyl)-ATP => Phosphoribosyl-AMP. 1-(5-Phospho-D-ribosyl)-ATP + H2O <=> Phosphoribosyl-AMP + Diphosphate (R04035, EC 3.6.1.31). Catalysed by phosphoribosyl-ATP pyrophosphohydrolase: GJV80_10670.
3) Phosphoribosyl-AMP => 5-(5-Phospho-D-ribosylaminoformimino)-1-(5-phosphoribosyl)-imidazole-4-carboxamide. Phosphoribosyl-AMP + H2O <=> 5-(5-Phospho-D-ribosylaminoformimino)-1-(5-phosphoribosyl)-imidazole-4-carboxamide (R04037, EC 3.5.4.19). Catalysed by phosphoribosyl-AMP cyclohydrolase: hisI (GJV80_05725).
4) 5-(5-Phospho-D-ribosylaminoformimino)-1-(5-phosphoribosyl)-imidazole-4-carboxamide <=> N-(5'-Phospho-D-1'-ribulosylformimino)-5-amino-1-(5''-phospho-D-ribosyl)-4-imidazolecarboxamide (R04640, EC 5.3.1.16). Catalysed by phosphoribosyl isomerase A: priA (GJV80_05885).
5) N-(5'-Phospho-D-1'-ribulosylformimino)-5-amino-1-(5''-phospho-D-ribosyl)-4-imidazolecarboxamide => D-erythro-1-(Imidazol-4-yl)glycerol 3-phosphate. N-(5'-Phospho-D-1'-ribulosylformimino)-5-amino-1-(5''-phospho-D-ribosyl)-4-imidazolecarboxamide + L-Glutamine <=> D-erythro-1-(Imidazol-4-yl)glycerol 3-phosphate + 1-(5'-Phosphoribosyl)-5-amino-4-imidazolecarboxamide + L-Glutamate (R04558, EC 4.3.2.10). Catalysed by imidazole glycerol-phosphate synthase subunit HisF: hisF (GJV80_10260); imidazole glycerol-phosphate synthase subunit HisH: hisH (GJV80_05850).
6) D-erythro-1-(Imidazol-4-yl)glycerol 3-phosphate => 3-(Imidazol-4-yl)-2-oxopropyl phosphate. D-erythro-1-(Imidazol-4-yl)glycerol 3-phosphate <=> 3-(Imidazol-4-yl)-2-oxopropyl phosphate + H2O (R03457, EC 4.2.1.19). Catalysed by imidazoleglycerol-phosphate dehydratase: hisB (GJV80_05845).
7) 3-(Imidazol-4-yl)-2-oxopropyl phosphate <=> L-Histidinol phosphate. L-Histidinol phosphate + 2-Oxoglutarate <=> 3-(Imidazol-4-yl)-2-oxopropyl phosphate + L-Glutamate (R03243, EC 2.6.1.9). Catalysed by histidinol-phosphate aminotransferase: GJV80_05840, hisC (GJV80_14580).
8) L-Histidinol phosphate => L-Histidinol. L-Histidinol phosphate + H2O <=> L-Histidinol + Orthophosphate (R03013, EC 3.1.3.15). Catalysed by histidinol-phosphatase (PHP family): GJV80_14085; histidinol-phosphatase: hisN (GJV80_05025).
9) L-Histidinol => L-Histidinal. L-Histidinol + NAD+ <=> L-Histidinal + NADH + H+ (R03012, EC 1.1.1.23). Catalysed by histidinol dehydrogenase: hisD (GJV80_05835).
10) L-Histidinal => L-Histidine. L-Histidinal + H2O + NAD+ <=> L-Histidine + NADH + H+ (R01163, EC 1.1.1.23). Catalysed by histidinol dehydrogenase: hisD.

Further reactions
* L-Histidine => Urocanate. L-Histidine <=> Urocanate + Ammonia (R01168, EC 4.3.1.3). Catalysed by histidine ammonia-lyase: hutH (GJV80_11980).
* Urocanate => 4-Imidazolone-5-propanoate. 4-Imidazolone-5-propanoate <=> Urocanate + H2O (R02914, EC 4.2.1.49). Catalysed by urocanate hydratase: GJV80_11975.
* L-Histidine => Hercynine. L-Histidine + 3 S-Adenosyl-L-methionine + H+ <=> Hercynine + 3 S-Adenosyl-L-homocysteine (R01169, EC 2.1.1.44). Catalysed by L-histidine Nalpha-methyltransferase: egtD (GJV80_10935).
* Imidazole-4-acetaldehyde => Imidazole-4-acetate. Imidazole-4-acetaldehyde + NAD+ + H2O <=> Imidazole-4-acetate + NADH + H+ (R04065, EC 1.2.1.3). Catalysed by aldehyde dehydrogenase (NAD+): GJV80_22760.

Modules complete in this genome
* Histidine biosynthesis, PRPP => histidine (M00026)
